Exopolysaccharide biosynthesis - Leptotrichia rugosa
KEGG pathway lrug00543
Organism: Leptotrichia rugosa (Prokaryotes > Bacteria > Fusobacteriota > Leptotrichia)
Projected from a reference pathway through KEGG orthologs, so not all of it need apply to this organism.
Only part of this genome's gene assignments is listed here.
Class: Metabolism > Glycan biosynthesis and metabolism

## Genes
  epsC (AB8B22_09505): serine O-acetyltransferase [K00640; EC 2.3.1.30]
